# Lipid metabolism > fatty acid biosynthesis > acetyl-CoA generation > plastidial pyruvate dehydrogenase complex > dihydrolipoamide acetyltransferase component E2

Organism: Panicum hallii
Source: MapMan bin assignment (PLAZA 5.0)

Genes assigned to this bin (3):
- Pahal.2G260000
- Pahal.6G208800
- Pahal.3G049700

Identifier: 5.1.2.2.2
Parent bin: Lipid metabolism > fatty acid biosynthesis > acetyl-CoA generation > plastidial pyruvate dehydrogenase complex
